MapMan bin: RNA biosynthesis > RNA polymerase I-dependent transcription > transcription termination factor (TTF1)
Species: Carica papaya
Database: MapMan bin assignment (PLAZA 5.0)
Identifier: 15.2.6
Parent bin: RNA biosynthesis > RNA polymerase I-dependent transcription

Genes assigned to this bin (1):
- Cpa.g.sc65.22
